Organism: Pichia inconspicua. Proteins placed by automatic annotation (unreviewed entries).

Sub-pathway: N-acetyl-alpha-D-glucosamine 1-phosphate from alpha-D-glucosamine 6-phosphate (route I)
Step 1 of 2: glucosamine-phosphate N-acetyltransferase (EC 2.3.1.4). Genes: CANINC_004452 (A0A4T0WVA7)
  D-glucosamine 6-phosphate + acetyl-CoA = N-acetyl-D-glucosamine 6-phosphate + CoA + H(+) [RHEA:10292]
Step 2 of 2: phosphoacetylglucosamine mutase (EC 5.4.2.3). Genes: CANINC_003827 (A0A4T0WXW2)
  N-acetyl-alpha-D-glucosamine 1-phosphate = N-acetyl-D-glucosamine 6-phosphate [RHEA:23804]

Pathway: UDP-N-acetyl-alpha-D-glucosamine biosynthesis (nucleotide-sugar biosynthesis) in Pichia inconspicua.
